Organism: Comamonas piscis. Proteins placed by automatic annotation (unreviewed entries).

Sub-pathway: L-homoserine from L-aspartate
Step 1 of 3: aspartate kinase (EC 2.7.2.4). Genes: HS961_10275 (A0A7G5EGR3)
  L-aspartate + ATP = 4-phospho-L-aspartate + ADP [RHEA:23776]
Step 2 of 3: aspartate-semialdehyde dehydrogenase (EC 1.2.1.11). Genes: asd (HS961_07790, A0A7G5EFH5)
  L-aspartate 4-semialdehyde + phosphate + NADP(+) = 4-phospho-L-aspartate + NADPH + H(+) [RHEA:24284]

Sub-pathway: O-succinyl-L-homoserine from L-homoserine
Step 1 of 1: homoserine O-succinyltransferase (EC 2.3.1.46). Genes: metXS (HS961_03255, A0A7G5ED51)
  L-homoserine + succinyl-CoA = O-succinyl-L-homoserine + CoA [RHEA:22008]

Sub-pathway: L-homocysteine from O-succinyl-L-homoserine
Step 1 of 1. Genes: metZ (HS961_15910, A0A7G5EJM3)
  O-succinyl-L-homoserine + hydrogen sulfide = L-homocysteine + succinate [RHEA:27826]

Sub-pathway: L-methionine from L-homocysteine (MetH route)
Step 1 of 1: methionine synthase (EC 2.1.1.13). Genes: metH (HS961_01755, A0A7G5ECD7)
  (6S)-5-methyl-5,6,7,8-tetrahydrofolate + L-homocysteine = (6S)-5,6,7,8-tetrahydrofolate + L-methionine [RHEA:11172]

Not placed at a step:
Other members. Genes: HS961_07905 (A0A7G5EFJ8)

Pathway: L-methionine biosynthesis via de novo pathway (amino-acid biosynthesis) in Comamonas piscis.
